# Cagra.0914s0008 targets

Organism: Capsella grandiflora
Source: PlantRegMap
Method: promoter scan with the factor's binding motif, no further support

Genes with the motif in their promoter (230):
Cagra.2564s0017, Cagra.0698s0001, Cagra.14069s0001, Cagra.7242s0006, Cagra.0698s0028, Cagra.0906s0026, Cagra.1670s0028, Cagra.0799s0079, Cagra.4554s0006, Cagra.0498s0002, Cagra.0228s0036, Cagra.4395s0191, Cagra.1696s0021, Cagra.1671s0282, Cagra.1080s0007, Cagra.0380s0068, Cagra.0917s0044, Cagra.0026s0061, Cagra.5641s0035, Cagra.0757s0003, Cagra.6152s0004, Cagra.11583s0002, Cagra.16435s0021, Cagra.2969s0002, Cagra.0605s0054,
Cagra.25833s0001, Cagra.1626s0039, Cagra.0664s0038, Cagra.0430s0035, Cagra.0202s0049, Cagra.3862s0002, Cagra.10085s0002, Cagra.3501s0031, Cagra.7487s0003, Cagra.8632s0017, Cagra.3841s0005, Cagra.22019s0001, Cagra.1131s0004, Cagra.24647s0001, Cagra.1671s0086, Cagra.10726s0013, Cagra.10427s0018, Cagra.0844s0006, Cagra.2240s0053, Cagra.2524s0004, Cagra.2515s0052, Cagra.2622s0048, Cagra.1595s0037, Cagra.1597s0018, Cagra.0690s0014,
Cagra.2761s0003, Cagra.0427s0014, Cagra.1681s0016, Cagra.6788s0008, Cagra.0410s0013, Cagra.0712s0020, Cagra.0664s0044, Cagra.0551s0067, Cagra.1561s0020, Cagra.0062s0014, Cagra.1110s0014, Cagra.1189s0055, Cagra.3467s0049, Cagra.0804s0009, Cagra.1725s0034, Cagra.6704s0005, Cagra.1216s0006, Cagra.6942s0025, Cagra.2881s0001, Cagra.7477s0003, Cagra.0608s0001, Cagra.8436s0001, Cagra.2524s0003, Cagra.0216s0029, Cagra.8922s0001,
Cagra.0853s0008, Cagra.0807s0029, Cagra.1085s0045, Cagra.1671s0323, Cagra.0844s0005, Cagra.6152s0005, Cagra.0631s0003, Cagra.8005s0001, Cagra.5249s0022, Cagra.4003s0044, Cagra.1670s0009, Cagra.7160s0001, Cagra.1225s0026, Cagra.1504s0060, Cagra.8632s0019, Cagra.2515s0053, Cagra.2692s0027, Cagra.8153s0004, Cagra.4001s0001, Cagra.4395s0209, Cagra.6845s0036, Cagra.20203s0001, Cagra.1150s0036, Cagra.0389s0014, Cagra.4247s0007,
Cagra.3366s0020, Cagra.5249s0013, Cagra.2694s0001, Cagra.8563s0003, Cagra.10846s0002, Cagra.0334s0019, Cagra.7985s0002, Cagra.2662s0013, Cagra.0534s0041, Cagra.1757s0010, Cagra.0147s0064, Cagra.10260s0001, Cagra.4395s0029, Cagra.0551s0029, Cagra.8320s0003, Cagra.0167s0001, Cagra.5647s0056, Cagra.0690s0034, Cagra.0043s0018, Cagra.7654s0007, Cagra.1671s0361, Cagra.5017s0010, Cagra.0888s0024, Cagra.0050s0020, Cagra.3262s0003,
Cagra.0342s0024, Cagra.0084s0017, Cagra.2864s0002, Cagra.13406s0002, Cagra.1043s0041, Cagra.1595s0036, Cagra.2849s0006, Cagra.0133s0011, Cagra.0568s0009, Cagra.4396s0038, Cagra.1695s0014, Cagra.3527s0030, Cagra.1150s0006, Cagra.1317s0002, Cagra.21079s0005, Cagra.3501s0113, Cagra.11546s0015, Cagra.1508s0172, Cagra.1365s0052, Cagra.3517s0040, Cagra.3366s0015, Cagra.3957s0017, Cagra.4327s0006, Cagra.0202s0048, Cagra.0926s0048,
Cagra.1742s0035, Cagra.0551s0068, Cagra.4396s0039, Cagra.4031s0015, Cagra.1157s0013, Cagra.1194s0035, Cagra.0096s0049, Cagra.2007s0059, Cagra.1696s0031, Cagra.3474s0007, Cagra.0053s0026, Cagra.0062s0016, Cagra.0026s0013, Cagra.4031s0021, Cagra.3631s0002, Cagra.3517s0016, Cagra.0726s0001, Cagra.0824s0084, Cagra.3823s0011, Cagra.1036s0059, Cagra.2471s0028, Cagra.11531s0001, Cagra.1725s0043, Cagra.0925s0056, Cagra.1365s0051,
Cagra.0796s0006, Cagra.0495s0004, Cagra.6400s0005, Cagra.4031s0003, Cagra.1659s0002, Cagra.1429s0008, Cagra.1613s0009, Cagra.2870s0002, Cagra.1595s0025, Cagra.9781s0007, Cagra.0753s0002, Cagra.1681s0029, Cagra.0753s0030, Cagra.9217s0016, Cagra.1085s0059, Cagra.0993s0056, Cagra.1968s0040, Cagra.10066s0001, Cagra.0086s0064, Cagra.13895s0003, Cagra.1671s0189, Cagra.2515s0009, Cagra.2007s0037, Cagra.1225s0128, Cagra.2438s0046,
Cagra.0104s0006, Cagra.3793s0008, Cagra.3954s0007, Cagra.1757s0009, Cagra.2564s0018, Cagra.1822s0050, Cagra.3517s0039, Cagra.11472s0001, Cagra.2236s0024, Cagra.0568s0038, Cagra.0086s0043, Cagra.0239s0030, Cagra.1036s0021, Cagra.7053s0021, Cagra.1670s0027, Cagra.3501s0138, Cagra.0712s0031, Cagra.3373s0016, Cagra.2374s0017, Cagra.1796s0004, Cagra.1961s0079, Cagra.0917s0063, Cagra.1655s0023, Cagra.10840s0007, Cagra.1535s0006,
Cagra.2240s0004, Cagra.1707s0020, Cagra.0117s0003, Cagra.6891s0004, Cagra.0796s0029
